L-lysine degradation via saccharopine pathway in Flavobacterium zepuense

Class: Amino-acid degradation. Proteins placed by automatic annotation (unreviewed entries).

Sub-pathway: glutaryl-CoA from L-lysine
Step 6 of 6: dihydrolipoyllysine-residue succinyltransferase (EC 2.3.1.61). Genes: odhB (FMM05_04870, A0A552V8B7)
  N(6)-[(R)-dihydrolipoyl]-L-lysyl-[protein] + succinyl-CoA = N(6)-[(R)-S(8)-succinyldihydrolipoyl]-L-lysyl-[protein] + CoA [RHEA:15213]
